# Tyrosine metabolism - Desulfurobacterium thermolithotrophum
KEGG pathway dte00350
Organism: Desulfurobacterium thermolithotrophum (Prokaryotes > Bacteria > Aquificota > Desulfurobacterium)
Derived from the reference map by orthology, which does not show that the pathway is active here.
Only part of this genome's gene assignments is listed here.
Class: Metabolism > Amino acid metabolism

Reactions:
L-Tyrosine <=> 3-(4-Hydroxyphenyl)pyruvate. L-Tyrosine + 2-Oxoglutarate <=> 3-(4-Hydroxyphenyl)pyruvate + L-Glutamate (R00734, EC 2.6.1.1, 2.6.1.9). Catalysed by aspartate aminotransferase: Dester_1115; histidinol-phosphate aminotransferase: Dester_0336.
